Reproductive structure development

Organism: Sorghum bicolor
Source: Plant Reactome R-SBI-9031669; GO: reproductive structure development (GO:0048608)

Inferred computationally, by protein orthology, from the curated rice pathway; names of forms and residue numbers follow that pathway's proteins.

Parent pathway: Growth and developmental processes
Contains the pathways:
- Reproductive meristem phase change
- Flower development
- Inflorescence development
- Anther and pollen development
- Seed development

Participating genes (sub-pathways included) (180): LOC110429628, LOC110430071, LOC110430978, LOC110431613, LOC110431745, LOC110431986, LOC110432426, LOC110433802, LOC110433899, LOC110433900, LOC110434866, LOC110434954, LOC110435301, LOC110436948, LOC110437037, LOC110437138, LOC110437660, LOC8054193, LOC8054296, LOC8054324, LOC8054531, LOC8054692, LOC8054925, LOC8054943, LOC8055260, LOC8055380, LOC8055614, LOC8056449, LOC8057015, LOC8057377, LOC8057418, LOC8057642, LOC8057886, LOC8057926, LOC8058354, LOC8059176, LOC8059357, LOC8059621, LOC8059668, LOC8059832, LOC8059943, LOC8060054, LOC8060513, LOC8060535, LOC8060545, LOC8060891, LOC8060951, LOC8061079, LOC8061613, LOC8062009, LOC8062062, LOC8062264, LOC8062473, LOC8062853, LOC8062912, LOC8063094, LOC8063325, LOC8063383, LOC8063488, LOC8063743, LOC8063911, LOC8064025, LOC8064058, LOC8064623, LOC8064630, LOC8064663, LOC8064682, LOC8064852, LOC8064886, LOC8064947, LOC8065034, LOC8065186, LOC8065457, LOC8065585, LOC8066007, LOC8066439, LOC8066575, LOC8066716, LOC8066807, LOC8066864, LOC8067021, LOC8067363, LOC8067406, LOC8067423, LOC8067844, LOC8067849, LOC8068010, LOC8068250, LOC8068254, LOC8068371, LOC8068482, LOC8068510, LOC8068536, LOC8068888, LOC8068948, LOC8068976, LOC8068982, LOC8069151, LOC8069174, LOC8069225, LOC8069480, LOC8069501, LOC8069671, LOC8070136, LOC8070267, LOC8070517, LOC8070737, LOC8070885, LOC8071377, LOC8071745, LOC8071759, LOC8072008, LOC8073072, LOC8073442, LOC8074410, LOC8074583, LOC8074594, LOC8074646, LOC8075184, LOC8076149, LOC8076389, LOC8076516, LOC8076863, LOC8077043, LOC8077483, LOC8077968, LOC8078153, LOC8078470, LOC8078735, LOC8078944, LOC8079560, LOC8079704, LOC8079807, LOC8080141, LOC8080341, LOC8080425, LOC8080505, LOC8080637, LOC8080721, LOC8080859, LOC8081272, LOC8081295, LOC8081300, LOC8081346, LOC8082122, LOC8082134, LOC8082420, LOC8082460, LOC8082518, LOC8082556, LOC8082585, LOC8082594, LOC8082735, LOC8082924, LOC8082971, LOC8083114, LOC8083808, LOC8083977, LOC8084316, LOC8084425, LOC8084561, LOC8084668, LOC8084835, LOC8084860, LOC8084962, LOC8085008, LOC8085013, LOC8085367, LOC8085469, LOC8085548, LOC8085610, LOC8085925, LOC8085959, LOC8086399, PHYB, SORBI_3003G251700, SORBI_3006G004400, SORBI_3010G074432, SORBI_3010G074700, WAXY